Organism: Marmota marmota marmota. Proteins placed by automatic annotation (unreviewed entries).

Sub-pathway: S-adenosyl-L-methionine from L-methionine
Step 1 of 1: methionine adenosyltransferase (EC 2.5.1.6). Genes: MAT2A (A0A8C5Z3K2), MAT1A (A0A8C5ZC50)
  L-methionine + ATP + H2O = S-adenosyl-L-methionine + phosphate + diphosphate [RHEA:21080]

Not placed at a step:
Other members. Genes: MAT2B (A0A8C5ZH33)

Pathway: S-adenosyl-L-methionine biosynthesis (amino-acid biosynthesis) in Marmota marmota marmota.
